Phospholipid metabolism in Centipeda periodontii DSM 2778

Class: Lipid metabolism. Proteins placed by automatic annotation (unreviewed entries).

Member: acyl phosphate:glycerol-3-phosphate acyltransferase (EC 2.3.1.275). Genes: plsY (HMPREF9081_1446, F5RMG0)
  an acyl phosphate + sn-glycerol 3-phosphate = a 1-acyl-sn-glycero-3-phosphate + phosphate [RHEA:34075]
Member: phosphate acyltransferase (EC 2.3.1.274). Genes: plsX (HMPREF9081_1320, F5RM34)
  a fatty acyl-[ACP] + phosphate = an acyl phosphate + holo-[ACP] [RHEA:42292]
